Regulon: Sme2.5_13587.1_g00002.1 targets (part 1 of 2)
Species: Solanum melongena
Database: PlantRegMap
Method: promoter scan with the factor's binding motif, no further support

Genes with the motif in their promoter (1518):
Sme2.5_00001.1_g00013.1, Sme2.5_00001.1_g00026.1, Sme2.5_00001.1_g00030.1, Sme2.5_00002.1_g00020.1, Sme2.5_00002.1_g00021.1, Sme2.5_00002.1_g00025.1, Sme2.5_00002.1_g00028.1, Sme2.5_00003.1_g00005.1, Sme2.5_00003.1_g00042.1, Sme2.5_00003.1_g00058.1, Sme2.5_00006.1_g00014.1, Sme2.5_00007.1_g00023.1, Sme2.5_00008.1_g00029.1, Sme2.5_00010.1_g00030.1, Sme2.5_00010.1_g00031.1, Sme2.5_00013.1_g00021.1, Sme2.5_00013.1_g00035.1, Sme2.5_00013.1_g00038.1, Sme2.5_00015.1_g00022.1, Sme2.5_00016.1_g00021.1, Sme2.5_00016.1_g00022.1, Sme2.5_00017.1_g00027.1, Sme2.5_00017.1_g00050.1, Sme2.5_00018.1_g00018.1, Sme2.5_00025.1_g00003.1,
Sme2.5_00026.1_g00026.1, Sme2.5_00027.1_g00003.1, Sme2.5_00030.1_g00015.1, Sme2.5_00032.1_g00007.1, Sme2.5_00033.1_g00015.1, Sme2.5_00033.1_g00019.1, Sme2.5_00036.1_g00004.1, Sme2.5_00036.1_g00028.1, Sme2.5_00041.1_g00029.1, Sme2.5_00041.1_g00030.1, Sme2.5_00048.1_g00009.1, Sme2.5_00049.1_g00013.1, Sme2.5_00049.1_g00026.1, Sme2.5_00054.1_g00023.1, Sme2.5_00057.1_g00005.1, Sme2.5_00057.1_g00006.1, Sme2.5_00057.1_g00013.1, Sme2.5_00057.1_g00025.1, Sme2.5_00058.1_g00003.1, Sme2.5_00058.1_g00015.1, Sme2.5_00058.1_g00016.1, Sme2.5_00058.1_g00017.1, Sme2.5_00058.1_g00025.1, Sme2.5_00059.1_g00016.1, Sme2.5_00061.1_g00008.1,
Sme2.5_00062.1_g00009.1, Sme2.5_00064.1_g00024.1, Sme2.5_00065.1_g00027.1, Sme2.5_00068.1_g00004.1, Sme2.5_00068.1_g00018.1, Sme2.5_00068.1_g00032.1, Sme2.5_00077.1_g00017.1, Sme2.5_00077.1_g00025.1, Sme2.5_00079.1_g00019.1, Sme2.5_00081.1_g00007.1, Sme2.5_00085.1_g00002.1, Sme2.5_00085.1_g00004.1, Sme2.5_00085.1_g00005.1, Sme2.5_00085.1_g00028.1, Sme2.5_00085.1_g00041.1, Sme2.5_00089.1_g00025.1, Sme2.5_00090.1_g00002.1, Sme2.5_00090.1_g00007.1, Sme2.5_00090.1_g00008.1, Sme2.5_00094.1_g00001.1, Sme2.5_00096.1_g00002.1, Sme2.5_00099.1_g00008.1, Sme2.5_00099.1_g00022.1, Sme2.5_00100.1_g00017.1, Sme2.5_00100.1_g00018.1,
Sme2.5_00101.1_g00013.1, Sme2.5_00104.1_g00001.1, Sme2.5_00108.1_g00015.1, Sme2.5_00108.1_g00016.1, Sme2.5_00109.1_g00019.1, Sme2.5_00110.1_g00004.1, Sme2.5_00110.1_g00009.1, Sme2.5_00110.1_g00020.1, Sme2.5_00112.1_g00002.1, Sme2.5_00112.1_g00021.1, Sme2.5_00115.1_g00004.1, Sme2.5_00115.1_g00005.1, Sme2.5_00115.1_g00023.1, Sme2.5_00117.1_g00008.1, Sme2.5_00120.1_g00002.1, Sme2.5_00120.1_g00003.1, Sme2.5_00121.1_g00006.1, Sme2.5_00121.1_g00012.1, Sme2.5_00123.1_g00005.1, Sme2.5_00124.1_g00001.1, Sme2.5_00125.1_g00018.1, Sme2.5_00127.1_g00018.1, Sme2.5_00128.1_g00020.1, Sme2.5_00133.1_g00001.1, Sme2.5_00134.1_g00008.1,
Sme2.5_00135.1_g00010.1, Sme2.5_00142.1_g00007.1, Sme2.5_00151.1_g00014.1, Sme2.5_00155.1_g00002.1, Sme2.5_00157.1_g00001.1, Sme2.5_00157.1_g00002.1, Sme2.5_00158.1_g00001.1, Sme2.5_00162.1_g00005.1, Sme2.5_00162.1_g00008.1, Sme2.5_00162.1_g00019.1, Sme2.5_00168.1_g00017.1, Sme2.5_00170.1_g00003.1, Sme2.5_00171.1_g00011.1, Sme2.5_00172.1_g00011.1, Sme2.5_00173.1_g00011.1, Sme2.5_00173.1_g00015.1, Sme2.5_00173.1_g00016.1, Sme2.5_00175.1_g00018.1, Sme2.5_00177.1_g00008.1, Sme2.5_00183.1_g00016.1, Sme2.5_00185.1_g00013.1, Sme2.5_00188.1_g00009.1, Sme2.5_00188.1_g00026.1, Sme2.5_00190.1_g00003.1, Sme2.5_00190.1_g00009.1,
Sme2.5_00190.1_g00015.1, Sme2.5_00195.1_g00007.1, Sme2.5_00215.1_g00001.1, Sme2.5_00215.1_g00004.1, Sme2.5_00215.1_g00009.1, Sme2.5_00216.1_g00017.1, Sme2.5_00225.1_g00020.1, Sme2.5_00228.1_g00014.1, Sme2.5_00230.1_g00006.1, Sme2.5_00234.1_g00006.1, Sme2.5_00236.1_g00003.1, Sme2.5_00237.1_g00005.1, Sme2.5_00237.1_g00007.1, Sme2.5_00238.1_g00016.1, Sme2.5_00241.1_g00018.1, Sme2.5_00245.1_g00002.1, Sme2.5_00250.1_g00010.1, Sme2.5_00250.1_g00017.1, Sme2.5_00255.1_g00015.1, Sme2.5_00262.1_g00017.1, Sme2.5_00264.1_g00011.1, Sme2.5_00275.1_g00011.1, Sme2.5_00276.1_g00004.1, Sme2.5_00276.1_g00009.1, Sme2.5_00281.1_g00004.1,
Sme2.5_00282.1_g00009.1, Sme2.5_00284.1_g00010.1, Sme2.5_00287.1_g00008.1, Sme2.5_00287.1_g00010.1, Sme2.5_00294.1_g00010.1, Sme2.5_00295.1_g00004.1, Sme2.5_00295.1_g00011.1, Sme2.5_00296.1_g00003.1, Sme2.5_00296.1_g00004.1, Sme2.5_00297.1_g00001.1, Sme2.5_00299.1_g00004.1, Sme2.5_00299.1_g00005.1, Sme2.5_00299.1_g00006.1, Sme2.5_00299.1_g00009.1, Sme2.5_00299.1_g00015.1, Sme2.5_00299.1_g00016.1, Sme2.5_00310.1_g00004.1, Sme2.5_00317.1_g00007.1, Sme2.5_00317.1_g00014.1, Sme2.5_00319.1_g00010.1, Sme2.5_00319.1_g00011.1, Sme2.5_00319.1_g00014.1, Sme2.5_00321.1_g00002.1, Sme2.5_00321.1_g00019.1, Sme2.5_00321.1_g00020.1,
Sme2.5_00323.1_g00003.1, Sme2.5_00325.1_g00004.1, Sme2.5_00325.1_g00006.1, Sme2.5_00325.1_g00007.1, Sme2.5_00325.1_g00016.1, Sme2.5_00328.1_g00015.1, Sme2.5_00333.1_g00005.1, Sme2.5_00339.1_g00001.1, Sme2.5_00349.1_g00004.1, Sme2.5_00352.1_g00014.1, Sme2.5_00358.1_g00003.1, Sme2.5_00359.1_g00003.1, Sme2.5_00374.1_g00013.1, Sme2.5_00378.1_g00012.1, Sme2.5_00381.1_g00003.1, Sme2.5_00381.1_g00008.1, Sme2.5_00381.1_g00012.1, Sme2.5_00386.1_g00006.1, Sme2.5_00388.1_g00007.1, Sme2.5_00388.1_g00011.1, Sme2.5_00388.1_g00015.1, Sme2.5_00388.1_g00016.1, Sme2.5_00388.1_g00017.1, Sme2.5_00388.1_g00018.1, Sme2.5_00400.1_g00007.1,
Sme2.5_00401.1_g00019.1, Sme2.5_00416.1_g00004.1, Sme2.5_00420.1_g00021.1, Sme2.5_00426.1_g00005.1, Sme2.5_00439.1_g00008.1, Sme2.5_00439.1_g00009.1, Sme2.5_00439.1_g00010.1, Sme2.5_00439.1_g00013.1, Sme2.5_00439.1_g00014.1, Sme2.5_00439.1_g00015.1, Sme2.5_00441.1_g00010.1, Sme2.5_00441.1_g00016.1, Sme2.5_00446.1_g00007.1, Sme2.5_00446.1_g00015.1, Sme2.5_00450.1_g00016.1, Sme2.5_00457.1_g00009.1, Sme2.5_00468.1_g00022.1, Sme2.5_00468.1_g00023.1, Sme2.5_00468.1_g00027.1, Sme2.5_00472.1_g00012.1, Sme2.5_00472.1_g00013.1, Sme2.5_00474.1_g00003.1, Sme2.5_00481.1_g00003.1, Sme2.5_00482.1_g00009.1, Sme2.5_00484.1_g00007.1,
Sme2.5_00488.1_g00022.1, Sme2.5_00491.1_g00014.1, Sme2.5_00492.1_g00009.1, Sme2.5_00496.1_g00011.1, Sme2.5_00497.1_g00005.1, Sme2.5_00499.1_g00021.1, Sme2.5_00499.1_g00022.1, Sme2.5_00500.1_g00008.1, Sme2.5_00502.1_g00010.1, Sme2.5_00504.1_g00001.1, Sme2.5_00504.1_g00002.1, Sme2.5_00514.1_g00003.1, Sme2.5_00515.1_g00003.1, Sme2.5_00523.1_g00001.1, Sme2.5_00524.1_g00009.1, Sme2.5_00527.1_g00007.1, Sme2.5_00531.1_g00003.1, Sme2.5_00531.1_g00017.1, Sme2.5_00533.1_g00007.1, Sme2.5_00537.1_g00001.1, Sme2.5_00537.1_g00006.1, Sme2.5_00540.1_g00009.1, Sme2.5_00541.1_g00009.1, Sme2.5_00543.1_g00011.1, Sme2.5_00562.1_g00008.1,
Sme2.5_00565.1_g00005.1, Sme2.5_00572.1_g00001.1, Sme2.5_00574.1_g00006.1, Sme2.5_00579.1_g00002.1, Sme2.5_00579.1_g00003.1, Sme2.5_00579.1_g00007.1, Sme2.5_00580.1_g00003.1, Sme2.5_00581.1_g00004.1, Sme2.5_00581.1_g00006.1, Sme2.5_00581.1_g00007.1, Sme2.5_00584.1_g00008.1, Sme2.5_00584.1_g00017.1, Sme2.5_00588.1_g00006.1, Sme2.5_00589.1_g00011.1, Sme2.5_00589.1_g00012.1, Sme2.5_00590.1_g00001.1, Sme2.5_00604.1_g00011.1, Sme2.5_00606.1_g00008.1, Sme2.5_00608.1_g00019.1, Sme2.5_00609.1_g00012.1, Sme2.5_00609.1_g00017.1, Sme2.5_00621.1_g00003.1, Sme2.5_00629.1_g00001.1, Sme2.5_00632.1_g00005.1, Sme2.5_00632.1_g00015.1,
Sme2.5_00635.1_g00005.1, Sme2.5_00636.1_g00001.1, Sme2.5_00653.1_g00019.1, Sme2.5_00657.1_g00008.1, Sme2.5_00667.1_g00010.1, Sme2.5_00671.1_g00014.1, Sme2.5_00672.1_g00002.1, Sme2.5_00673.1_g00013.1, Sme2.5_00675.1_g00005.1, Sme2.5_00676.1_g00011.1, Sme2.5_00678.1_g00013.1, Sme2.5_00681.1_g00001.1, Sme2.5_00681.1_g00012.1, Sme2.5_00687.1_g00031.1, Sme2.5_00694.1_g00011.1, Sme2.5_00698.1_g00002.1, Sme2.5_00703.1_g00008.1, Sme2.5_00708.1_g00007.1, Sme2.5_00717.1_g00006.1, Sme2.5_00720.1_g00003.1, Sme2.5_00742.1_g00003.1, Sme2.5_00745.1_g00007.1, Sme2.5_00748.1_g00010.1, Sme2.5_00753.1_g00011.1, Sme2.5_00758.1_g00013.1,
Sme2.5_00765.1_g00006.1, Sme2.5_00776.1_g00005.1, Sme2.5_00779.1_g00003.1, Sme2.5_00779.1_g00008.1, Sme2.5_00779.1_g00017.1, Sme2.5_00785.1_g00001.1, Sme2.5_00788.1_g00001.1, Sme2.5_00788.1_g00002.1, Sme2.5_00789.1_g00003.1, Sme2.5_00789.1_g00005.1, Sme2.5_00790.1_g00008.1, Sme2.5_00792.1_g00006.1, Sme2.5_00807.1_g00014.1, Sme2.5_00810.1_g00028.1, Sme2.5_00810.1_g00029.1, Sme2.5_00813.1_g00006.1, Sme2.5_00819.1_g00005.1, Sme2.5_00834.1_g00006.1, Sme2.5_00834.1_g00010.1, Sme2.5_00835.1_g00007.1, Sme2.5_00842.1_g00001.1, Sme2.5_00842.1_g00002.1, Sme2.5_00846.1_g00008.1, Sme2.5_00857.1_g00014.1, Sme2.5_00862.1_g00011.1,
Sme2.5_00903.1_g00002.1, Sme2.5_00917.1_g00005.1, Sme2.5_00929.1_g00002.1, Sme2.5_00930.1_g00002.1, Sme2.5_00942.1_g00013.1, Sme2.5_00942.1_g00014.1, Sme2.5_00943.1_g00005.1, Sme2.5_00944.1_g00003.1, Sme2.5_00944.1_g00006.1, Sme2.5_00954.1_g00007.1, Sme2.5_00955.1_g00001.1, Sme2.5_00960.1_g00004.1, Sme2.5_00960.1_g00010.1, Sme2.5_00968.1_g00001.1, Sme2.5_00979.1_g00008.1, Sme2.5_00983.1_g00001.1, Sme2.5_00984.1_g00001.1, Sme2.5_00984.1_g00008.1, Sme2.5_00984.1_g00009.1, Sme2.5_00984.1_g00011.1, Sme2.5_00985.1_g00008.1, Sme2.5_00986.1_g00006.1, Sme2.5_00989.1_g00013.1, Sme2.5_00990.1_g00007.1, Sme2.5_00999.1_g00002.1,
Sme2.5_00999.1_g00013.1, Sme2.5_01011.1_g00004.1, Sme2.5_01015.1_g00001.1, Sme2.5_01015.1_g00002.1, Sme2.5_01022.1_g00002.1, Sme2.5_01023.1_g00005.1, Sme2.5_01023.1_g00006.1, Sme2.5_01023.1_g00007.1, Sme2.5_01024.1_g00005.1, Sme2.5_01025.1_g00009.1, Sme2.5_01030.1_g00013.1, Sme2.5_01030.1_g00014.1, Sme2.5_01033.1_g00005.1, Sme2.5_01037.1_g00006.1, Sme2.5_01040.1_g00009.1, Sme2.5_01040.1_g00010.1, Sme2.5_01055.1_g00003.1, Sme2.5_01056.1_g00002.1, Sme2.5_01061.1_g00007.1, Sme2.5_01066.1_g00007.1, Sme2.5_01069.1_g00002.1, Sme2.5_01071.1_g00011.1, Sme2.5_01074.1_g00013.1, Sme2.5_01076.1_g00003.1, Sme2.5_01077.1_g00019.1,
Sme2.5_01081.1_g00004.1, Sme2.5_01081.1_g00007.1, Sme2.5_01082.1_g00008.1, Sme2.5_01091.1_g00013.1, Sme2.5_01096.1_g00003.1, Sme2.5_01097.1_g00015.1, Sme2.5_01098.1_g00009.1, Sme2.5_01099.1_g00013.1, Sme2.5_01105.1_g00009.1, Sme2.5_01117.1_g00003.1, Sme2.5_01122.1_g00002.1, Sme2.5_01130.1_g00013.1, Sme2.5_01135.1_g00001.1, Sme2.5_01143.1_g00008.1, Sme2.5_01162.1_g00006.1, Sme2.5_01162.1_g00010.1, Sme2.5_01167.1_g00015.1, Sme2.5_01170.1_g00013.1, Sme2.5_01175.1_g00010.1, Sme2.5_01188.1_g00006.1, Sme2.5_01188.1_g00007.1, Sme2.5_01224.1_g00003.1, Sme2.5_01224.1_g00005.1, Sme2.5_01228.1_g00010.1, Sme2.5_01232.1_g00006.1,
Sme2.5_01233.1_g00002.1, Sme2.5_01233.1_g00013.1, Sme2.5_01245.1_g00001.1, Sme2.5_01254.1_g00004.1, Sme2.5_01262.1_g00007.1, Sme2.5_01265.1_g00001.1, Sme2.5_01270.1_g00004.1, Sme2.5_01270.1_g00013.1, Sme2.5_01284.1_g00008.1, Sme2.5_01284.1_g00012.1, Sme2.5_01292.1_g00004.1, Sme2.5_01301.1_g00002.1, Sme2.5_01301.1_g00005.1, Sme2.5_01328.1_g00018.1, Sme2.5_01339.1_g00006.1, Sme2.5_01341.1_g00002.1, Sme2.5_01341.1_g00003.1, Sme2.5_01341.1_g00004.1, Sme2.5_01346.1_g00003.1, Sme2.5_01349.1_g00006.1, Sme2.5_01361.1_g00004.1, Sme2.5_01362.1_g00004.1, Sme2.5_01363.1_g00004.1, Sme2.5_01363.1_g00009.1, Sme2.5_01365.1_g00013.1,
Sme2.5_01365.1_g00014.1, Sme2.5_01370.1_g00001.1, Sme2.5_01376.1_g00005.1, Sme2.5_01379.1_g00004.1, Sme2.5_01379.1_g00015.1, Sme2.5_01380.1_g00004.1, Sme2.5_01402.1_g00001.1, Sme2.5_01418.1_g00005.1, Sme2.5_01430.1_g00008.1, Sme2.5_01439.1_g00006.1, Sme2.5_01453.1_g00004.1, Sme2.5_01463.1_g00023.1, Sme2.5_01469.1_g00005.1, Sme2.5_01471.1_g00004.1, Sme2.5_01471.1_g00005.1, Sme2.5_01472.1_g00004.1, Sme2.5_01477.1_g00005.1, Sme2.5_01477.1_g00007.1, Sme2.5_01481.1_g00006.1, Sme2.5_01484.1_g00004.1, Sme2.5_01490.1_g00008.1, Sme2.5_01491.1_g00004.1, Sme2.5_01494.1_g00008.1, Sme2.5_01499.1_g00003.1, Sme2.5_01501.1_g00002.1,
Sme2.5_01509.1_g00005.1, Sme2.5_01518.1_g00001.1, Sme2.5_01518.1_g00007.1, Sme2.5_01520.1_g00004.1, Sme2.5_01521.1_g00001.1, Sme2.5_01521.1_g00010.1, Sme2.5_01521.1_g00011.1, Sme2.5_01524.1_g00003.1, Sme2.5_01524.1_g00004.1, Sme2.5_01524.1_g00005.1, Sme2.5_01532.1_g00003.1, Sme2.5_01543.1_g00004.1, Sme2.5_01544.1_g00003.1, Sme2.5_01564.1_g00010.1, Sme2.5_01570.1_g00016.1, Sme2.5_01571.1_g00003.1, Sme2.5_01579.1_g00001.1, Sme2.5_01581.1_g00006.1, Sme2.5_01582.1_g00005.1, Sme2.5_01586.1_g00008.1, Sme2.5_01588.1_g00008.1, Sme2.5_01588.1_g00009.1, Sme2.5_01597.1_g00010.1, Sme2.5_01600.1_g00004.1, Sme2.5_01601.1_g00001.1,
Sme2.5_01610.1_g00005.1, Sme2.5_01618.1_g00010.1, Sme2.5_01618.1_g00016.1, Sme2.5_01621.1_g00002.1, Sme2.5_01625.1_g00006.1, Sme2.5_01628.1_g00013.1, Sme2.5_01633.1_g00001.1, Sme2.5_01638.1_g00004.1, Sme2.5_01645.1_g00015.1, Sme2.5_01654.1_g00004.1, Sme2.5_01657.1_g00003.1, Sme2.5_01658.1_g00019.1, Sme2.5_01666.1_g00001.1, Sme2.5_01670.1_g00009.1, Sme2.5_01675.1_g00003.1, Sme2.5_01684.1_g00010.1, Sme2.5_01689.1_g00006.1, Sme2.5_01702.1_g00004.1, Sme2.5_01712.1_g00007.1, Sme2.5_01723.1_g00004.1, Sme2.5_01723.1_g00007.1, Sme2.5_01725.1_g00010.1, Sme2.5_01735.1_g00014.1, Sme2.5_01742.1_g00005.1, Sme2.5_01755.1_g00006.1,
Sme2.5_01759.1_g00006.1, Sme2.5_01763.1_g00001.1, Sme2.5_01766.1_g00005.1, Sme2.5_01775.1_g00008.1, Sme2.5_01807.1_g00003.1, Sme2.5_01815.1_g00004.1, Sme2.5_01832.1_g00004.1, Sme2.5_01833.1_g00006.1, Sme2.5_01854.1_g00003.1, Sme2.5_01854.1_g00004.1, Sme2.5_01856.1_g00006.1, Sme2.5_01856.1_g00007.1, Sme2.5_01856.1_g00008.1, Sme2.5_01862.1_g00007.1, Sme2.5_01868.1_g00008.1, Sme2.5_01884.1_g00002.1, Sme2.5_01892.1_g00006.1, Sme2.5_01892.1_g00007.1, Sme2.5_01897.1_g00005.1, Sme2.5_01898.1_g00005.1, Sme2.5_01899.1_g00001.1, Sme2.5_01899.1_g00002.1, Sme2.5_01908.1_g00016.1, Sme2.5_01916.1_g00003.1, Sme2.5_01916.1_g00004.1,
Sme2.5_01930.1_g00008.1, Sme2.5_01980.1_g00010.1, Sme2.5_01984.1_g00008.1, Sme2.5_01985.1_g00004.1, Sme2.5_01990.1_g00006.1, Sme2.5_02006.1_g00007.1, Sme2.5_02006.1_g00008.1, Sme2.5_02006.1_g00009.1, Sme2.5_02006.1_g00010.1, Sme2.5_02006.1_g00011.1, Sme2.5_02014.1_g00002.1, Sme2.5_02014.1_g00003.1, Sme2.5_02022.1_g00002.1, Sme2.5_02030.1_g00007.1, Sme2.5_02032.1_g00002.1, Sme2.5_02033.1_g00004.1, Sme2.5_02054.1_g00001.1, Sme2.5_02054.1_g00002.1, Sme2.5_02054.1_g00003.1, Sme2.5_02054.1_g00005.1, Sme2.5_02055.1_g00008.1, Sme2.5_02057.1_g00004.1, Sme2.5_02057.1_g00010.1, Sme2.5_02060.1_g00004.1, Sme2.5_02062.1_g00004.1,
Sme2.5_02064.1_g00001.1, Sme2.5_02066.1_g00006.1, Sme2.5_02069.1_g00005.1, Sme2.5_02078.1_g00005.1, Sme2.5_02079.1_g00010.1, Sme2.5_02079.1_g00012.1, Sme2.5_02081.1_g00013.1, Sme2.5_02085.1_g00001.1, Sme2.5_02091.1_g00004.1, Sme2.5_02102.1_g00002.1, Sme2.5_02119.1_g00001.1, Sme2.5_02119.1_g00002.1, Sme2.5_02119.1_g00003.1, Sme2.5_02123.1_g00012.1, Sme2.5_02128.1_g00009.1, Sme2.5_02129.1_g00001.1, Sme2.5_02132.1_g00007.1, Sme2.5_02132.1_g00009.1, Sme2.5_02135.1_g00002.1, Sme2.5_02140.1_g00001.1, Sme2.5_02148.1_g00002.1, Sme2.5_02148.1_g00003.1, Sme2.5_02148.1_g00004.1, Sme2.5_02156.1_g00005.1, Sme2.5_02159.1_g00005.1,
Sme2.5_02161.1_g00006.1, Sme2.5_02185.1_g00010.1, Sme2.5_02192.1_g00002.1, Sme2.5_02192.1_g00004.1, Sme2.5_02221.1_g00007.1, Sme2.5_02233.1_g00012.1, Sme2.5_02238.1_g00001.1, Sme2.5_02265.1_g00007.1, Sme2.5_02267.1_g00009.1, Sme2.5_02275.1_g00002.1, Sme2.5_02276.1_g00005.1, Sme2.5_02285.1_g00001.1, Sme2.5_02285.1_g00009.1, Sme2.5_02290.1_g00003.1, Sme2.5_02290.1_g00004.1, Sme2.5_02308.1_g00008.1, Sme2.5_02309.1_g00012.1, Sme2.5_02309.1_g00015.1, Sme2.5_02310.1_g00001.1, Sme2.5_02311.1_g00005.1, Sme2.5_02315.1_g00005.1, Sme2.5_02316.1_g00003.1, Sme2.5_02319.1_g00007.1, Sme2.5_02319.1_g00008.1, Sme2.5_02333.1_g00001.1,
Sme2.5_02333.1_g00002.1, Sme2.5_02334.1_g00007.1, Sme2.5_02347.1_g00005.1, Sme2.5_02359.1_g00006.1, Sme2.5_02368.1_g00005.1, Sme2.5_02377.1_g00009.1, Sme2.5_02384.1_g00006.1, Sme2.5_02391.1_g00003.1, Sme2.5_02393.1_g00004.1, Sme2.5_02398.1_g00004.1, Sme2.5_02398.1_g00009.1, Sme2.5_02398.1_g00011.1, Sme2.5_02409.1_g00001.1, Sme2.5_02437.1_g00003.1, Sme2.5_02450.1_g00002.1, Sme2.5_02450.1_g00003.1, Sme2.5_02456.1_g00003.1, Sme2.5_02456.1_g00010.1, Sme2.5_02479.1_g00002.1, Sme2.5_02516.1_g00004.1, Sme2.5_02517.1_g00010.1, Sme2.5_02518.1_g00002.1, Sme2.5_02518.1_g00003.1, Sme2.5_02518.1_g00009.1, Sme2.5_02533.1_g00003.1,
Sme2.5_02533.1_g00004.1, Sme2.5_02537.1_g00004.1, Sme2.5_02540.1_g00001.1, Sme2.5_02550.1_g00004.1, Sme2.5_02577.1_g00008.1, Sme2.5_02581.1_g00001.1, Sme2.5_02590.1_g00005.1, Sme2.5_02603.1_g00004.1, Sme2.5_02618.1_g00005.1, Sme2.5_02633.1_g00002.1, Sme2.5_02650.1_g00003.1, Sme2.5_02661.1_g00006.1, Sme2.5_02685.1_g00002.1, Sme2.5_02685.1_g00003.1, Sme2.5_02689.1_g00005.1, Sme2.5_02691.1_g00007.1, Sme2.5_02705.1_g00002.1, Sme2.5_02707.1_g00009.1, Sme2.5_02712.1_g00005.1, Sme2.5_02720.1_g00005.1, Sme2.5_02726.1_g00007.1, Sme2.5_02734.1_g00001.1, Sme2.5_02734.1_g00002.1, Sme2.5_02736.1_g00005.1, Sme2.5_02736.1_g00006.1,
Sme2.5_02738.1_g00008.1, Sme2.5_02740.1_g00010.1, Sme2.5_02745.1_g00006.1, Sme2.5_02754.1_g00007.1, Sme2.5_02758.1_g00010.1, Sme2.5_02758.1_g00011.1, Sme2.5_02760.1_g00005.1, Sme2.5_02771.1_g00009.1, Sme2.5_02772.1_g00005.1, Sme2.5_02786.1_g00008.1, Sme2.5_02787.1_g00001.1, Sme2.5_02807.1_g00003.1, Sme2.5_02824.1_g00004.1, Sme2.5_02837.1_g00010.1, Sme2.5_02837.1_g00011.1, Sme2.5_02845.1_g00011.1, Sme2.5_02845.1_g00014.1, Sme2.5_02845.1_g00016.1, Sme2.5_02847.1_g00004.1, Sme2.5_02851.1_g00003.1, Sme2.5_02852.1_g00007.1, Sme2.5_02855.1_g00001.1, Sme2.5_02864.1_g00001.1, Sme2.5_02876.1_g00004.1, Sme2.5_02876.1_g00009.1,
Sme2.5_02884.1_g00004.1, Sme2.5_02888.1_g00001.1, Sme2.5_02903.1_g00003.1, Sme2.5_02903.1_g00005.1, Sme2.5_02909.1_g00003.1, Sme2.5_02913.1_g00004.1, Sme2.5_02926.1_g00003.1, Sme2.5_02948.1_g00009.1, Sme2.5_02960.1_g00012.1, Sme2.5_02984.1_g00001.1, Sme2.5_02995.1_g00001.1, Sme2.5_03010.1_g00004.1, Sme2.5_03016.1_g00007.1, Sme2.5_03037.1_g00006.1, Sme2.5_03049.1_g00009.1, Sme2.5_03053.1_g00006.1, Sme2.5_03057.1_g00002.1, Sme2.5_03078.1_g00004.1, Sme2.5_03092.1_g00002.1, Sme2.5_03100.1_g00001.1, Sme2.5_03104.1_g00004.1, Sme2.5_03136.1_g00002.1, Sme2.5_03136.1_g00003.1, Sme2.5_03147.1_g00002.1, Sme2.5_03157.1_g00004.1,
Sme2.5_03157.1_g00005.1, Sme2.5_03157.1_g00006.1, Sme2.5_03157.1_g00008.1, Sme2.5_03157.1_g00009.1, Sme2.5_03157.1_g00010.1, Sme2.5_03178.1_g00002.1, Sme2.5_03182.1_g00004.1, Sme2.5_03189.1_g00005.1, Sme2.5_03222.1_g00001.1, Sme2.5_03222.1_g00002.1, Sme2.5_03229.1_g00003.1, Sme2.5_03245.1_g00002.1, Sme2.5_03248.1_g00003.1, Sme2.5_03257.1_g00002.1, Sme2.5_03265.1_g00001.1, Sme2.5_03287.1_g00009.1, Sme2.5_03299.1_g00005.1, Sme2.5_03304.1_g00001.1, Sme2.5_03304.1_g00002.1, Sme2.5_03307.1_g00004.1, Sme2.5_03314.1_g00014.1, Sme2.5_03333.1_g00009.1, Sme2.5_03336.1_g00002.1, Sme2.5_03350.1_g00006.1, Sme2.5_03362.1_g00001.1,
Sme2.5_03362.1_g00003.1, Sme2.5_03362.1_g00004.1, Sme2.5_03381.1_g00003.1, Sme2.5_03390.1_g00002.1, Sme2.5_03418.1_g00004.1, Sme2.5_03420.1_g00008.1, Sme2.5_03435.1_g00008.1, Sme2.5_03444.1_g00004.1, Sme2.5_03455.1_g00005.1, Sme2.5_03457.1_g00001.1, Sme2.5_03460.1_g00004.1, Sme2.5_03463.1_g00004.1, Sme2.5_03463.1_g00013.1, Sme2.5_03475.1_g00007.1, Sme2.5_03478.1_g00001.1, Sme2.5_03480.1_g00002.1, Sme2.5_03497.1_g00007.1, Sme2.5_03516.1_g00001.1, Sme2.5_03554.1_g00001.1, Sme2.5_03557.1_g00001.1, Sme2.5_03559.1_g00003.1, Sme2.5_03560.1_g00003.1, Sme2.5_03560.1_g00004.1, Sme2.5_03561.1_g00005.1, Sme2.5_03581.1_g00001.1,
Sme2.5_03591.1_g00004.1, Sme2.5_03611.1_g00001.1, Sme2.5_03635.1_g00006.1, Sme2.5_03647.1_g00001.1, Sme2.5_03658.1_g00009.1, Sme2.5_03660.1_g00001.1, Sme2.5_03671.1_g00002.1, Sme2.5_03671.1_g00009.1, Sme2.5_03673.1_g00002.1, Sme2.5_03678.1_g00014.1, Sme2.5_03709.1_g00006.1, Sme2.5_03716.1_g00003.1, Sme2.5_03720.1_g00006.1, Sme2.5_03737.1_g00003.1, Sme2.5_03752.1_g00002.1, Sme2.5_03753.1_g00007.1, Sme2.5_03773.1_g00005.1, Sme2.5_03773.1_g00010.1, Sme2.5_03788.1_g00004.1, Sme2.5_03796.1_g00001.1, Sme2.5_03805.1_g00003.1, Sme2.5_03810.1_g00004.1, Sme2.5_03843.1_g00002.1, Sme2.5_03843.1_g00006.1, Sme2.5_03855.1_g00001.1
